A KEGG organism pathway
Organism: Pandoraea vervacti (Prokaryotes > Bacteria > Betaproteobacteria > Pandoraea)
The steps and any description are KEGG's general ones. This genome's genes are matched to them by orthology.

Reactions
Palmitoyl-CoA => Hexadecanoic acid. Palmitoyl-CoA + H2O <=> CoA + Hexadecanoic acid (R01274, EC 3.1.2.2, 3.1.2.-). Catalysed by acyl-CoA thioesterase I: UC34_13850; acyl-CoA thioesterase: UC34_04420.
Stearoyl-CoA => Oleoyl-CoA. Stearoyl-CoA + 2 Ferrocytochrome b5 + Oxygen + 2 H+ <=> Oleoyl-CoA + 2 Ferricytochrome b5 + 2 H2O (R02222, EC 1.14.19.1). Catalysed by stearoyl-CoA desaturase (Delta-9 desaturase): UC34_19255.
Palmitoyl-CoA => Palmitoleoyl-CoA. Palmitoyl-CoA + 2 Ferrocytochrome b5 + Oxygen + 2 H+ <=> Palmitoleoyl-CoA + 2 Ferricytochrome b5 + 2 H2O (R12173, EC 1.14.19.1). Catalysed by stearoyl-CoA desaturase (Delta-9 desaturase): UC34_19255.

This pathway is Biosynthesis of unsaturated fatty acids - Pandoraea vervacti.
KEGG pathway pve01040
Class: Metabolism > Lipid metabolism
